Glyoxylate and dicarboxylate metabolism in Pontibacter akesuensis AKS 1T
Subsystem of EMBL GEMs Pontibacter akesuensis AKS 1T, a genome-scale metabolic model of Pontibacter akesuensis AKS 1T. It holds 3 reactions and 3 genes.
The model file names no subsystems; reactions are grouped by the subsystem or pathway that their identifiers have in BiGG, VMH, KEGG or MetaCyc, so a group may be only a fragment of its pathway.

- Formate [cytosol] + 2 Ferricytochrome c6 [periplasm] => CO2 [cytosol] + H+ [cytosol] + 2 Ferrocytochrome c6 [periplasm]. Formate Dehydrogenase (ferrocytochrome c6) (periplasm), encoded by WP_068840349.1.
- Glycolate + O2 => Glyoxylate + Hydrogen peroxide in the cytosol. Glycolate oxidase (EC 1.1.3.15), encoded by WP_068837059.1.
- Glycine + H2O + O2 => Glyoxylate + Hydrogen peroxide + Ammonium in the cytosol. Glycine oxidase (EC 1.4.3.19, 1.4.3.3), encoded by WP_068837291.1.

Genes: WP_068840349.1, WP_068837059.1, WP_068837291.1